L-ascorbate biosynthesis in Sphaerosporella brunnea

Class: Cofactor biosynthesis. Proteins placed by automatic annotation (unreviewed entries).

Member: D-arabinono-1,4-lactone oxidase (EC 1.1.3.37). Genes: FN846DRAFT_351989 (A0A5J5EJ14)
  D-arabinono-1,4-lactone + O2 = dehydro-D-arabinono-1,4-lactone + H2O2 + H(+) [RHEA:23756]
